Organism: Rattus norvegicus (translated from human by orthology)
Evidence: text mining, prediction, high-throughput screens or automatic expansion of pathway diagrams; not curated as such by hand

Text-mined or predicted regulation:
- Dbp (D site-binding protein) induces transcription of [this gene product] [ExTRI; PMID 22559085]
- Mafb (Transcription factor MafB) induces transcription of [this gene product] [ExTRI; PMID 22753472]
- Sp1 (Transcription factor Sp1) induces transcription of [this gene product] [ExTRI, TFactS, TRRD, DoRothEA confidence D; PMID 11931653]
- Sp3 induces transcription of [this gene product] [ExTRI; PMID 11931653]
- Transcription factors without a cited paper, each regulates transcription of [this gene product]: A0A8I5ZMQ8, Egr1, Esr1, Foxa1, Gata2, Gata3, Hnf4a, Spi1, Tfap2c [PAZAR, DoRothEA confidence D]; A6JDG0, A6JXS1, Esr2 [ReMap, DoRothEA confidence D]; Tal1 [ARACNe-GTEx, PAZAR, DoRothEA confidence D]

Target: A0A0G2K950
Identifier: A0A0G2K950